Cagra.1961s0079 targets
Capsella grandiflora, PlantRegMap

Method: promoter scan with the factor's binding motif, no further support

Genes with the motif in their promoter (599):
Cagra.0003s0028, Cagra.0003s0035, Cagra.0007s0003, Cagra.0007s0031, Cagra.0007s0041, Cagra.0007s0064, Cagra.0026s0017, Cagra.0027s0011, Cagra.0043s0005, Cagra.0050s0017, Cagra.0050s0038, Cagra.0050s0072, Cagra.0050s0079, Cagra.0050s0084, Cagra.0050s0088, Cagra.0053s0019, Cagra.0056s0025, Cagra.0056s0026, Cagra.0056s0031, Cagra.0062s0006, Cagra.0062s0007, Cagra.0062s0028, Cagra.0069s0006, Cagra.0077s0001, Cagra.0084s0074,
Cagra.0084s0083, Cagra.0086s0017, Cagra.0086s0032, Cagra.0086s0051, Cagra.0086s0054, Cagra.0086s0058, Cagra.0090s0014, Cagra.0094s0008, Cagra.0094s0017, Cagra.0096s0031, Cagra.0104s0019, Cagra.0110s0013, Cagra.0120s0002, Cagra.0133s0056, Cagra.0159s0005, Cagra.0167s0003, Cagra.0179s0032, Cagra.0202s0020, Cagra.0202s0048, Cagra.0228s0002, Cagra.0228s0044, Cagra.0228s0048, Cagra.0239s0019, Cagra.0244s0007, Cagra.0248s0013,
Cagra.0248s0016, Cagra.0248s0025, Cagra.0248s0065, Cagra.0248s0068, Cagra.0248s0069, Cagra.0248s0087, Cagra.0248s0094, Cagra.0248s0098, Cagra.0248s0099, Cagra.0255s0012, Cagra.0255s0013, Cagra.0255s0032, Cagra.0259s0003, Cagra.0277s0020, Cagra.0277s0027, Cagra.0296s0002, Cagra.0301s0075, Cagra.0301s0105, Cagra.0301s0112, Cagra.0316s0003, Cagra.0316s0057, Cagra.0334s0022, Cagra.0334s0025, Cagra.0345s0002, Cagra.0345s0004,
Cagra.0352s0021, Cagra.0380s0002, Cagra.0380s0039, Cagra.0402s0050, Cagra.0430s0011, Cagra.0434s0034, Cagra.0434s0057, Cagra.0444s0001, Cagra.0447s0005, Cagra.0450s0004, Cagra.0450s0019, Cagra.0450s0021, Cagra.0456s0013, Cagra.0483s0027, Cagra.0495s0017, Cagra.0495s0030, Cagra.0495s0040, Cagra.0534s0038, Cagra.0534s0044, Cagra.0542s0008, Cagra.0551s0053, Cagra.0551s0065, Cagra.0562s0051, Cagra.0567s0002, Cagra.0568s0013,
Cagra.0568s0051, Cagra.0568s0052, Cagra.0568s0069, Cagra.0568s0070, Cagra.0568s0103, Cagra.0568s0147, Cagra.0570s0033, Cagra.0578s0018, Cagra.0596s0005, Cagra.0596s0017, Cagra.0605s0047, Cagra.0605s0048, Cagra.0605s0079, Cagra.0605s0080, Cagra.0612s0038, Cagra.0612s0040, Cagra.0612s0041, Cagra.0612s0062, Cagra.0618s0001, Cagra.0645s0003, Cagra.0664s0032, Cagra.0664s0035, Cagra.0664s0039, Cagra.0664s0054, Cagra.0664s0070,
Cagra.0664s0078, Cagra.0664s0081, Cagra.0684s0032, Cagra.0684s0034, Cagra.0684s0041, Cagra.0686s0026, Cagra.0686s0047, Cagra.0686s0071, Cagra.0686s0072, Cagra.0686s0088, Cagra.0690s0011, Cagra.0690s0018, Cagra.0690s0032, Cagra.0698s0021, Cagra.0716s0020, Cagra.0716s0025, Cagra.0716s0041, Cagra.0716s0042, Cagra.0716s0053, Cagra.0736s0037, Cagra.0751s0008, Cagra.0757s0003, Cagra.0769s0017, Cagra.0796s0022, Cagra.0799s0052,
Cagra.0799s0068, Cagra.0824s0085, Cagra.0824s0086, Cagra.0824s0120, Cagra.0824s0121, Cagra.0824s0129, Cagra.0834s0050, Cagra.0853s0001, Cagra.0860s0012, Cagra.0876s0012, Cagra.0884s0014, Cagra.0891s0027, Cagra.0891s0028, Cagra.0891s0080, Cagra.0891s0088, Cagra.0897s0004, Cagra.0897s0005, Cagra.0897s0018, Cagra.0897s0019, Cagra.0897s0020, Cagra.0897s0032, Cagra.0897s0091, Cagra.0906s0009, Cagra.0906s0013, Cagra.0906s0023,
Cagra.0914s0001, Cagra.0914s0003, Cagra.0914s0004, Cagra.0917s0029, Cagra.0917s0071, Cagra.0922s0003, Cagra.0922s0008, Cagra.0926s0008, Cagra.0926s0009, Cagra.0926s0071, Cagra.0926s0124, Cagra.0946s0023, Cagra.0993s0004, Cagra.0993s0005, Cagra.0993s0031, Cagra.0993s0037, Cagra.0993s0038, Cagra.1013s0021, Cagra.1013s0047, Cagra.10269s0001, Cagra.10290s0003, Cagra.10304s0022, Cagra.1036s0053, Cagra.1036s0067, Cagra.10427s0012,
Cagra.10427s0013, Cagra.1043s0001, Cagra.1043s0002, Cagra.10445s0010, Cagra.10445s0011, Cagra.1062s0025, Cagra.1062s0061, Cagra.1085s0024, Cagra.11101s0002, Cagra.1125s0012, Cagra.11433s0001, Cagra.11502s0009, Cagra.11502s0011, Cagra.1150s0008, Cagra.1189s0033, Cagra.1189s0034, Cagra.1189s0059, Cagra.1194s0002, Cagra.1194s0008, Cagra.1194s0029, Cagra.1195s0020, Cagra.1202s0005, Cagra.1209s0005, Cagra.1211s0001, Cagra.1225s0029,
Cagra.1225s0043, Cagra.1225s0071, Cagra.1225s0085, Cagra.1225s0098, Cagra.1225s0099, Cagra.1225s0111, Cagra.1226s0027, Cagra.1226s0045, Cagra.1226s0064, Cagra.12328s0003, Cagra.12398s0002, Cagra.12576s0003, Cagra.12596s0001, Cagra.12609s0004, Cagra.1262s0011, Cagra.1262s0023, Cagra.1264s0004, Cagra.1265s0001, Cagra.1268s0057, Cagra.13056s0002, Cagra.1305s0032, Cagra.1305s0033, Cagra.13082s0001, Cagra.1317s0027, Cagra.1317s0036,
Cagra.1317s0058, Cagra.13237s0001, Cagra.13237s0002, Cagra.13365s0007, Cagra.1336s0018, Cagra.13596s0005, Cagra.1361s0042, Cagra.1365s0033, Cagra.1365s0034, Cagra.1365s0126, Cagra.1372s0034, Cagra.13749s0002, Cagra.1383s0012, Cagra.1383s0013, Cagra.13847s0002, Cagra.1390s0005, Cagra.1390s0026, Cagra.13923s0001, Cagra.1398s0028, Cagra.1398s0040, Cagra.1399s0005, Cagra.1427s0010, Cagra.14303s0002, Cagra.1451s0010, Cagra.14571s0010,
Cagra.14813s0005, Cagra.15017s0005, Cagra.15036s0045, Cagra.1504s0055, Cagra.1508s0030, Cagra.1508s0072, Cagra.1508s0097, Cagra.1508s0117, Cagra.1511s0008, Cagra.15150s0003, Cagra.15150s0004, Cagra.15171s0002, Cagra.1517s0002, Cagra.1517s0023, Cagra.1533s0003, Cagra.1561s0029, Cagra.1561s0055, Cagra.1587s0001, Cagra.15951s0001, Cagra.1595s0012, Cagra.15997s0001, Cagra.16117s0002, Cagra.1626s0034, Cagra.1629s0022, Cagra.1629s0074,
Cagra.1632s0029, Cagra.1636s0007, Cagra.1642s0005, Cagra.16484s0001, Cagra.1655s0006, Cagra.1655s0047, Cagra.1659s0009, Cagra.1664s0002, Cagra.1670s0007, Cagra.1670s0033, Cagra.1671s0038, Cagra.1671s0051, Cagra.1671s0176, Cagra.1671s0210, Cagra.1671s0287, Cagra.1671s0311, Cagra.1671s0312, Cagra.1671s0318, Cagra.1671s0367, Cagra.16771s0006, Cagra.1681s0014, Cagra.1695s0022, Cagra.1714s0008, Cagra.1714s0011, Cagra.1718s0008,
Cagra.1718s0015, Cagra.17208s0001, Cagra.1725s0033, Cagra.17341s0002, Cagra.1734s0001, Cagra.1742s0008, Cagra.1742s0030, Cagra.1742s0037, Cagra.1750s0004, Cagra.1782s0001, Cagra.18069s0001, Cagra.1822s0011, Cagra.1822s0048, Cagra.1822s0083, Cagra.18388s0001, Cagra.1838s0022, Cagra.1838s0027, Cagra.1838s0028, Cagra.18459s0003, Cagra.18459s0004, Cagra.18493s0001, Cagra.1850s0015, Cagra.1884s0011, Cagra.1891s0018, Cagra.1891s0027,
Cagra.19122s0001, Cagra.1914s0008, Cagra.1914s0010, Cagra.1917s0006, Cagra.1957s0006, Cagra.1961s0006, Cagra.1961s0048, Cagra.1961s0054, Cagra.1961s0083, Cagra.19658s0001, Cagra.1968s0019, Cagra.1968s0020, Cagra.1968s0062, Cagra.1968s0072, Cagra.1968s0086, Cagra.1968s0127, Cagra.1968s0129, Cagra.1968s0130, Cagra.1981s0004, Cagra.2007s0050, Cagra.2007s0061, Cagra.20195s0001, Cagra.20583s0001, Cagra.2064s0008, Cagra.20753s0001,
Cagra.20881s0001, Cagra.2097s0026, Cagra.2098s0014, Cagra.2098s0015, Cagra.2098s0023, Cagra.2098s0026, Cagra.2098s0046, Cagra.2098s0055, Cagra.2108s0001, Cagra.21181s0002, Cagra.21433s0002, Cagra.2145s0006, Cagra.21538s0001, Cagra.21579s0001, Cagra.2171s0017, Cagra.2175s0021, Cagra.2175s0026, Cagra.21795s0001, Cagra.2179s0024, Cagra.2197s0005, Cagra.2197s0007, Cagra.2231s0022, Cagra.2233s0002, Cagra.2236s0024, Cagra.2238s0035,
Cagra.2238s0097, Cagra.2240s0044, Cagra.2252s0017, Cagra.2252s0018, Cagra.22666s0002, Cagra.22718s0001, Cagra.2281s0021, Cagra.22929s0002, Cagra.2310s0004, Cagra.2315s0003, Cagra.2315s0004, Cagra.2315s0005, Cagra.2337s0009, Cagra.23565s0012, Cagra.2369s0001, Cagra.2374s0047, Cagra.23812s0001, Cagra.23824s0001, Cagra.23967s0001, Cagra.23981s0002, Cagra.2418s0029, Cagra.2428s0002, Cagra.2453s0002, Cagra.2460s0042, Cagra.2471s0002,
Cagra.2495s0025, Cagra.2515s0003, Cagra.2515s0030, Cagra.2519s0024, Cagra.2519s0032, Cagra.2519s0033, Cagra.2519s0043, Cagra.25238s0001, Cagra.2611s0002, Cagra.2622s0001, Cagra.2623s0001, Cagra.2636s0010, Cagra.2636s0011, Cagra.2637s0004, Cagra.2675s0008, Cagra.26960s0001, Cagra.27189s0001, Cagra.27358s0001, Cagra.2848s0081, Cagra.2849s0011, Cagra.2849s0012, Cagra.28728s0001, Cagra.2882s0007, Cagra.29189s0001, Cagra.2925s0015,
Cagra.29555s0001, Cagra.30288s0001, Cagra.3126s0017, Cagra.3134s0010, Cagra.3166s0023, Cagra.3166s0024, Cagra.3166s0027, Cagra.3181s0015, Cagra.3267s0001, Cagra.3325s0008, Cagra.3344s0002, Cagra.3346s0029, Cagra.3348s0006, Cagra.3356s0005, Cagra.3356s0060, Cagra.3356s0065, Cagra.3356s0087, Cagra.3366s0013, Cagra.3373s0022, Cagra.3373s0051, Cagra.3373s0062, Cagra.3375s0007, Cagra.3392s0021, Cagra.3418s0014, Cagra.3432s0015,
Cagra.3467s0001, Cagra.3501s0051, Cagra.3501s0144, Cagra.3501s0157, Cagra.3517s0007, Cagra.3517s0022, Cagra.3517s0035, Cagra.3517s0042, Cagra.3517s0049, Cagra.3528s0019, Cagra.3652s0002, Cagra.3652s0004, Cagra.3678s0002, Cagra.3706s0013, Cagra.3744s0009, Cagra.3756s0009, Cagra.3782s0007, Cagra.3839s0007, Cagra.3899s0003, Cagra.3954s0005, Cagra.3954s0006, Cagra.3957s0014, Cagra.4003s0007, Cagra.4006s0033, Cagra.4082s0011,
Cagra.4082s0018, Cagra.4093s0026, Cagra.4093s0029, Cagra.4122s0001, Cagra.4190s0004, Cagra.4239s0002, Cagra.4247s0002, Cagra.4268s0007, Cagra.4273s0006, Cagra.4273s0007, Cagra.4395s0035, Cagra.4395s0067, Cagra.4395s0095, Cagra.4395s0126, Cagra.4395s0152, Cagra.4395s0153, Cagra.4395s0157, Cagra.4395s0184, Cagra.4395s0186, Cagra.4395s0189, Cagra.4395s0203, Cagra.4396s0047, Cagra.4441s0003, Cagra.4497s0012, Cagra.4622s0009,
Cagra.4824s0004, Cagra.4845s0006, Cagra.4936s0002, Cagra.5017s0006, Cagra.5198s0004, Cagra.5280s0001, Cagra.5346s0002, Cagra.5414s0027, Cagra.5414s0044, Cagra.5414s0049, Cagra.5458s0001, Cagra.5458s0003, Cagra.5494s0001, Cagra.5494s0007, Cagra.5534s0001, Cagra.5575s0005, Cagra.5597s0001, Cagra.5627s0001, Cagra.5627s0002, Cagra.5647s0023, Cagra.5647s0042, Cagra.5961s0006, Cagra.5996s0002, Cagra.6011s0005, Cagra.6019s0007,
Cagra.6133s0011, Cagra.6133s0020, Cagra.6170s0001, Cagra.6197s0012, Cagra.6263s0004, Cagra.6400s0002, Cagra.6415s0002, Cagra.6617s0008, Cagra.6624s0018, Cagra.6845s0026, Cagra.6845s0028, Cagra.6849s0004, Cagra.6942s0018, Cagra.6952s0006, Cagra.6952s0007, Cagra.6952s0016, Cagra.7102s0001, Cagra.7250s0001, Cagra.7250s0002, Cagra.7309s0002, Cagra.7354s0006, Cagra.7393s0015, Cagra.7484s0001, Cagra.7592s0002, Cagra.7623s0002,
Cagra.7623s0004, Cagra.7623s0005, Cagra.8111s0002, Cagra.8264s0001, Cagra.8287s0009, Cagra.8372s0020, Cagra.8418s0002, Cagra.8444s0001, Cagra.8472s0006, Cagra.8477s0009, Cagra.8563s0002, Cagra.8658s0002, Cagra.8839s0002, Cagra.9128s0005, Cagra.9217s0020, Cagra.9217s0028, Cagra.9228s0002, Cagra.9490s0017, Cagra.9490s0018, Cagra.9559s0003, Cagra.9559s0004, Cagra.9593s0001, Cagra.9616s0005, Cagra.9781s0002
